AMP biosynthesis via salvage pathway in Chitinophaga dinghuensis

Class: Purine metabolism. Proteins placed by automatic annotation (unreviewed entries).

Sub-pathway: AMP from ADP
Step 1 of 1: adenylate kinase (EC 2.7.4.3). Genes: adk (CLV59_102271, A0A327WDU8)
  AMP + ATP = 2 ADP [RHEA:12973]
